# Toxoplasmosis - Crocuta crocuta (spotted hyena)
KEGG pathway ccru05145
Organism: Crocuta crocuta (spotted hyena) (Eukaryotes > Animals > Mammals > Carnivora)
Genes are placed on KEGG's reference pathway by orthology. The organism may not use every step.
Only part of this genome's gene assignments is listed here.
Class: Human Diseases > Infectious disease: parasitic

Interactions and regulation (reference wiring, genes placed by orthology)
  Key: -> activation, -| inhibition, => induced expression, =| repressed expression, --- binding, -+- dissociation, ..> indirect effect, -/- lost interaction, ... state change.
  IFNG --- IFNGR1/IFNGR2
  IFNGR1/IFNGR2 --- JAK1/JAK2
  JAK1/JAK2 -> STAT1 (phosphorylation)
  STAT1 -> CIITA
  STAT1 => NOS2
  SOCS1 -| JAK1/JAK2 (binding/association)
  LAMC1 group (LAMC1, LAMB1, LAMA2, LAMA1, LAMA5, LAMA3, LAMA4, LAMB2, LAMB3, LAMB4, LAMC2, LAMC3) --- ITGA6/ITGB1
  HSPA8 --- 144237253 [TLR2]
  144237253 [TLR2] -> MYD88
  MYD88 -> IRAK1/IRAK4
  IRAK1/IRAK4 -> TRAF6
  TRAF6 -> the complex of TAB1/TAB2 + MAP3K7
  MAP3K7 -> MAP2K3/MAP2K6; CHUK/IKBKB/IKBKG (phosphorylation)
  MAP3K7 -> MAPK9/MAPK8/MAPK10; MAPK1/MAPK3 (phosphorylation, indirect effect)
  MAP2K3/MAP2K6 -> MAPK13 group (MAPK13, MAPK14, MAPK11, MAPK12) (phosphorylation)
  CHUK/IKBKB/IKBKG phosphorylates NFKBIA/NFKBIB
  NFKBIA/NFKBIB -+- NFKB1/RELA
  NFKB1/RELA => NOS2; IL12A/IL12B; TNF; BCL2/BCL2L1; BIRC2 group (BIRC2, XIAP, BIRC7, 144236414 [BIRC2_3])
  BIRC2 group -| CASP9; CASP3
  CASP9 -> CASP3
  TNF --- TNFRSF1A
  TNFRSF1A -> CASP8 (indirect effect)
  CASP8 -> CASP3
  CD40 => IL12A/IL12B (indirect effect)
  GNAI1/GNAI3/GNAI2 -> PIK3CG/PIK3R5/PIK3R6 (indirect effect)
  PIK3CG/PIK3R5/PIK3R6 -> PDPK1 via Phosphatidylinositol-3,4,5-trisphosphate
  PDPK1 -> AKT3/AKT2/AKT1 (phosphorylation)
  AKT3/AKT2/AKT1 -| BAD (phosphorylation)
  144242390 [CCR5] -> GNAI1/GNAI3/GNAI2
  GNAI1/GNAI3/GNAI2 => IL12A/IL12B (indirect effect)
  ALOX5 is linked to Lipoxin A4 (relation type not given)
  IL10 --- IL10RA/IL10RB
  IL10RA/IL10RB --- JAK1/TYK2
  JAK1/TYK2 -> STAT3 (phosphorylation)
  STAT3 =| IL12A/IL12B (indirect effect)

Genes
  ALOX5 (144216949): arachidonate 5-lipoxygenase [K00461; EC 1.13.11.34]
  BAD (144227929): Bcl-2-antagonist of cell death [K02158]
  BCL2 (144242671): apoptosis regulator Bcl-2 [K02161]
  CASP3 (144229922): caspase 3 [K02187; EC 3.4.22.56]
  NFKB1 (144224662): nuclear factor NF-kappa-B p105 subunit [K02580]
  NFKBIB (144239752): NF-kappa-B inhibitor beta [K02581]
  TNF (144228961): tumor necrosis factor superfamily, member 2 [K03156]
  TNFRSF1A (144227507): tumor necrosis factor receptor superfamily member 1A [K03158]
  CD40 (144233338): tumor necrosis factor receptor superfamily member 5 [K03160]
  TRAF6 (144242511): TNF receptor-associated factor 6 [K03175; EC 2.3.2.27]
  HSPA8 (144230723): heat shock cognate 71 kDa protein [K03283]
  144242390: C-C chemokine receptor type 5 [K04180]
  MAPK1 (144216498): mitogen-activated protein kinase 1/3 [K04371; EC 2.7.11.24]
  MAPK3 (144228564): mitogen-activated protein kinase 1/3 [K04371; EC 2.7.11.24]
  CASP8 (144217868): caspase 8 [K04398; EC 3.4.22.61]
  CASP9 (144241275): caspase 9 [K04399; EC 3.4.22.62]
  TAB1 (144226509): TAK1-binding protein 1 [K04403]
  TAB2 (144241456): TAK1-binding protein 2 [K04404]
  MAP3K7 (144220112): mitogen-activated protein kinase kinase kinase 7 [K04427; EC 2.7.11.25]
  MAP2K3 (144217090): mitogen-activated protein kinase kinase 3 [K04432; EC 2.7.12.2]
  MAP2K6 (144244955): mitogen-activated protein kinase kinase 6 [K04433; EC 2.7.12.2]
  MAPK9 (144216810): mitogen-activated protein kinase 8/9/10 (c-Jun N-terminal kinase) [K04440; EC 2.7.11.24]
  MAPK8 (144217028): mitogen-activated protein kinase 8/9/10 (c-Jun N-terminal kinase) [K04440; EC 2.7.11.24]
  MAPK10 (144232328): mitogen-activated protein kinase 8/9/10 (c-Jun N-terminal kinase) [K04440; EC 2.7.11.24]
  MAPK13 (144224078): p38 MAP kinase [K04441; EC 2.7.11.24]
  MAPK14 (144224079): p38 MAP kinase [K04441; EC 2.7.11.24]
  MAPK11 (144226432): p38 MAP kinase [K04441; EC 2.7.11.24]
  MAPK12 (144226613): p38 MAP kinase [K04441; EC 2.7.11.24]
  JAK2 (144227715): Janus kinase 2 [K04447; EC 2.7.10.2]
  AKT3 (144229726): RAC serine/threonine-protein kinase [K04456; EC 2.7.11.1]
  AKT2 (144239761): RAC serine/threonine-protein kinase [K04456; EC 2.7.11.1]
  AKT1 (144241842): RAC serine/threonine-protein kinase [K04456; EC 2.7.11.1]
  CHUK (144243624): inhibitor of nuclear factor kappa-B kinase subunit alpha [K04467; EC 2.7.11.10]
  BCL2L1 (144235751): Bcl-2-like 1 (apoptosis regulator Bcl-X) [K04570]
  GNAI1 (144218587): guanine nucleotide-binding protein G(i) subunit alpha [K04630]
  GNAI3 (144232748): guanine nucleotide-binding protein G(i) subunit alpha [K04630]
  GNAI2 (144242191): guanine nucleotide-binding protein G(i) subunit alpha [K04630]
  IFNG (144240817): interferon gamma [K04687]
  STAT3 (144244005): signal transducer and activator of transcription 3 [K04692]
  SOCS1 (144239222): suppressor of cytokine signaling 1 [K04694]
  XIAP (144231069): E3 ubiquitin-protein ligase XIAP [K04725; EC 2.3.2.27]
  MYD88 (144239840): myeloid differentiation primary response protein MyD88 [K04729]
  IRAK1 (144236008): interleukin-1 receptor-associated kinase 1 [K04730; EC 2.7.11.1]
  IRAK4 (144222687): interleukin-1 receptor-associated kinase 4 [K04733; EC 2.7.11.1]
  NFKBIA (144235642): NF-kappa-B inhibitor alpha [K04734]
  RELA (144227977): transcription factor p65 [K04735]
  IFNGR1 (144241410): interferon gamma receptor 1 [K05132]
  IFNGR2 (144232651): interferon gamma receptor 2 [K05133]
  IL10RA (144242441): interleukin 10 receptor alpha [K05134]
  IL10RB (144232660): interleukin 10 receptor beta [K05135]
  LY96 (144221969): lymphocyte antigen 96 [K05400]
  IL12A (144223068): interleukin 12A [K05406]
  IL12B (144245370): interleukin 12B [K05425]
  IL10 (144240713): interleukin 10 [K05443]
  LAMC1 (144230886): laminin, gamma 1 [K05635]
  LAMB1 (144226813): laminin, beta 1 [K05636]
  LAMA2 (144241433): laminin, alpha 1/2 [K05637]
  LAMA1 (144243205): laminin, alpha 1/2 [K05637]
  ITGB1 (144238041): integrin beta 1 [K05719]
  LAMA5 (144225585): laminin, alpha 3/5 [K06240]
  LAMA3 (144243176): laminin, alpha 3/5 [K06240]
  LAMA4 (144244629): laminin, alpha 4 [K06241]
  LAMB2 (144242153): laminin, beta 2 [K06243]
  LAMB3 (144230828): laminin, beta 3 [K06244]
  LAMB4 (144226814): laminin, beta 4 [K06245]
  LAMC2 (144230887): laminin, gamma 2 [K06246]
  LAMC3 (144235031): laminin, gamma 3 [K06247]
  PDPK1 (144230437): 3-phosphoinositide dependent protein kinase-1 [K06276; EC 2.7.11.1]
  ITGA6 (144220769): integrin alpha 6 [K06485]
  IKBKB (144239110): inhibitor of nuclear factor kappa-B kinase subunit beta [K07209; EC 2.7.11.10]
  IKBKG (144229648): inhibitor of nuclear factor kappa-B kinase subunit gamma [K07210]
  CIITA (144239275): MHC class II transactivator [K08060; EC 2.7.11.1]
  144237253: toll-like receptor 2 [K10159]
  JAK1 (144233298): Janus kinase 1 [K11217; EC 2.7.10.2]
  TYK2 (144234597): non-receptor tyrosine-protein kinase TYK2 [K11219; EC 2.7.10.2]
  STAT1 (144244861): signal transducer and activator of transcription 1 [K11220]
  NOS2 (144219821): nitric-oxide synthase, inducible [K13241; EC 1.14.13.39]
  TGFB1 (144239726): transforming growth factor beta-1 [K13375]
  TGFB2 (144227769): transforming growth factor beta-2 [K13376]
  TGFB3 (144220503): transforming growth factor beta-3 [K13377]
  BIRC2 (144236114): baculoviral IAP repeat-containing protein 2/3 [K16060]
  144236414: baculoviral IAP repeat-containing protein 2/3 [K16060]
  BIRC7 (144225594): baculoviral IAP repeat-containing protein 7/8 [K16061]
  PIK3CG (144226806): phosphatidylinositol-4,5-bisphosphate 3-kinase catalytic subunit gamma [K21289; EC 2.7.1.153]
  PIK3R5 (144217084): phosphoinositide-3-kinase regulatory subunit 5/6 [K21290]
  PIK3R6 (144217190): phosphoinositide-3-kinase regulatory subunit 5/6 [K21290]
